Organism: Sus scrofa

Receptors in cell-cell communication lists:
- CD59 (CD59 glycoprotein): listed by ConnectomeDB2025; inferred from the human pair; PMID 16844690

Ligand: C9